One subsystem of AGORA2 Clostridium phoceensis DSM 100334, a genome-scale metabolic model of Clostridium phoceensis DSM 100334, version 2.01: 18 reactions and 3 genes.

- L-alanyl-L-aspartate + H2O <-> L-alanine + L-aspartate in the cytosol. Hydrolysis of L-alanyl-L-aspartate (EC 3.4.11.23), encoded by BN1969_RS04525 or (BN1969_RS16795 or BN1969_RS09555).
- L-alanyl-L-glutamine + H2O <-> L-alanine + L-glutamine in the cytosol. Hydrolysis of L-alanyl-L-glutamine (EC 3.4.11.23), encoded by BN1969_RS04525 or (BN1969_RS16795 or BN1969_RS09555).
- L-alanyl-L-glutamate + H2O <-> L-alanine + L-glutamate in the cytosol. Hydrolysis of L-alanyl-L-glutamate (EC 3.4.11.23), encoded by BN1969_RS04525 or (BN1969_RS09555 or BN1969_RS16795).
- L-alanylglycine + H2O <-> L-alanine + Glycine in the cytosol. Hydrolysis of L-alanylglycine (EC 3.4.11.23), encoded by BN1969_RS04525 or (BN1969_RS09555 or BN1969_RS16795).
- L-alanyl-L-histidine + H2O <-> L-alanine + L-histidine in the cytosol. Hydrolysis of L-alanyl-L-histidine (EC 3.4.11.23), encoded by BN1969_RS04525 or (BN1969_RS09555 or BN1969_RS16795).
- L-alanyl-L-leucine + H2O <-> L-alanine + L-leucine in the cytosol. Hydrolysis of L-alanyl-L-leucine (EC 3.4.11.23), encoded by BN1969_RS04525 or (BN1969_RS09555 or BN1969_RS16795).
- L-alanyl-L-threonine + H2O <-> L-alanine + L-threonine in the cytosol. Hydrolysis of L-alanyl-L-threonine (EC 3.4.11.23), encoded by BN1969_RS04525 or (BN1969_RS09555 or BN1969_RS16795).
- H2O + L-methionyl-L-alanine <-> L-alanine + L-methionine in the cytosol. Hydrolysis of L-methionyl-L-alanine (EC 3.4.11.23), encoded by BN1969_RS04525 or (BN1969_RS09555 or BN1969_RS16795).
- Glycyl-L-methionine + H2O <-> Glycine + L-methionine in the cytosol. Hydrolysis of Glycyl-L-methionine (EC 3.4.11.23), encoded by BN1969_RS04525 or (BN1969_RS09555 or BN1969_RS16795).
- Glycyl-L-asparagine + H2O <-> L-asparagine + Glycine in the cytosol. Hydrolysis of Glycyl-L-asparagine (EC 3.4.11.23), encoded by BN1969_RS04525 or (BN1969_RS16795 or BN1969_RS09555).
- Glycyl-L-aspartate + H2O <-> L-aspartate + Glycine in the cytosol. Hydrolysis of Glycyl-L-aspartate (EC 3.4.11.23), encoded by BN1969_RS04525 or (BN1969_RS16795 or BN1969_RS09555).
- Glycyl-L-glutamine + H2O <-> L-glutamine + Glycine in the cytosol. Hydrolysis of Glycyl-L-glutamine (EC 3.4.11.23), encoded by BN1969_RS04525 or (BN1969_RS16795 or BN1969_RS09555).
- Glycyl-L-glutamate + H2O <-> L-glutamate + Glycine in the cytosol. Hydrolysis of Glycyl-L-glutamate (EC 3.4.11.23), encoded by BN1969_RS04525 or (BN1969_RS09555 or BN1969_RS16795).
- Glycylleucine + H2O <-> Glycine + L-leucine in the cytosol. Hydrolysis of Glycylleucine (EC 3.4.11.2), encoded by BN1969_RS04525 or (BN1969_RS09555 or BN1969_RS16795).
- Glycylphenylalanine + H2O <-> Glycine + L-phenylalanine in the cytosol. Hydrolysis of Glycylphenylalanine (EC 3.4.11.2), encoded by BN1969_RS04525 or (BN1969_RS09555 or BN1969_RS16795).
- Glycylproline + H2O <-> Glycine + L-proline in the cytosol. Hydrolysis of Prolylglycine (EC 3.4.13.18), encoded by BN1969_RS04525 or (BN1969_RS09555 or BN1969_RS16795).
- Glycyl-L-tyrosine + H2O <-> Glycine + L-tyrosine in the cytosol. Hydrolysis of Glycyl-L-tyrosine (EC 3.4.11.23), encoded by BN1969_RS04525 or (BN1969_RS09555 or BN1969_RS16795).
- Gly-Cys + H2O -> L-cysteine + Glycine in the cytosol. Gly-Cys aminopeptidase, encoded by BN1969_RS04525 or (BN1969_RS09555 or BN1969_RS16795).

Subsystem: Peptide metabolism